A KEGG organism pathway
Organism: Thermoanaerobacterium thermosaccharolyticum DSM 571 (Prokaryotes > Bacteria > Clostridia > Thermoanaerobacterium)
Derived from the reference map by orthology, which does not show that the pathway is active here.

## Interactions and regulation (reference wiring, genes placed by orthology)
* Key: -> activation, -| inhibition, => induced expression, =| repressed expression, --- binding, -+- dissociation, ..> indirect effect, -/- lost interaction, ... state change.
* Tthe_1255 [iscS]/Tthe_1781 [iscS] -> Tthe_1780 [thiI]

## Genes
* Tthe_2009: tRNA (5-methylaminomethyl-2-thiouridylate)-methyltransferase [K00566; EC 2.8.1.13]
* Tthe_1780: thiamine biosynthesis/tRNA modification protein ThiI [K03151; EC 2.8.1.4]
* Tthe_1593: sulfur carrier protein [K03154]
* Tthe_1255: cysteine desulfurase NifS [K04487; EC 2.8.1.7]
* Tthe_1781: Cysteine desulfurase [K04487; EC 2.8.1.7]
* Tthe_1591: Mov34/MPN/PAD-1 family protein [K21140; EC 3.13.1.6]

Name of this pathway: Sulfur relay system - Thermoanaerobacterium thermosaccharolyticum DSM 571
KEGG pathway ttm04122
Class: Genetic Information Processing > Folding, sorting and degradation
